Organism: Bifidobacterium tissieri. Proteins placed by automatic annotation (unreviewed entries).

Sub-pathway: XMP from xanthine
Step 1 of 1: xanthine phosphoribosyltransferase (EC 2.4.2.22). Genes: xpt (BTIS_2057, A0A261F8K1)
  XMP + diphosphate = xanthine + 5-phospho-alpha-D-ribose 1-diphosphate [RHEA:10800]

Pathway: XMP biosynthesis via salvage pathway (purine metabolism) in Bifidobacterium tissieri.
